# Chloride channel protein ClC-Ka (H(+)/Cl(-) exchange transporter 7, CLCN7, UniProt Q4PKH3)

Organism: Bos taurus

## Function
Slowly voltage-gated channel mediating the exchange of chloride ions against protons. Functions as antiporter and contributes to the acidification of the lysosome lumen (By similarity).

## Transport
Chloride ion: Cytosol => Extracellular Space; transporter in Cell Membrane